Metabolism of water-soluble vitamins and cofactors

Organism: Schizosaccharomyces pombe
Source: Reactome R-SPO-196849; GO: water-soluble vitamin biosynthetic process (GO:0042364)

Inferred computationally, by protein orthology, from the curated human pathway; names of forms and residue numbers follow that pathway's proteins.

Part of: Metabolism of vitamins and cofactors
Sub-pathways:
- Nicotinate metabolism
- Vitamin C (ascorbate) metabolism
- Molybdenum cofactor biosynthesis
- Metabolism of folate and pterines
- Biotin transport and metabolism
- Cobalamin (Cbl, vitamin B12) transport and metabolism
- Vitamin B2 (riboflavin) metabolism
- Vitamin B5 (pantothenate) metabolism
- Vitamin B6 activation to pyridoxal phosphate
- Vitamin B1 (thiamin) metabolism

Participating genes (sub-pathways included) (38): SPAC1093.02, SPAC14C4.07, SPAC17H9.08, SPAC1B1.02c, SPAC1F12.08, SPAC24C9.12c, SPAC806.06c, SPBC1604.04, SPBC1703.08c, SPBC1778.03c, SPBC29A10.16c, SPBC4B4.01c, SPBC725.05c, SPBC839.16, SPCC14G10.01, SPCC18.10, SPCC4B3.18, SPCC553.02, SPCC61.03, abc2, abc3, ade9, bpl1, cut6, dfr1, fmn1, met7, met9, mug182, nad1, nfs1, nrk1, pi069, pyr1, shm2, tnr3, uba4, ugo1